Path2Models BMID000000141088: Lysine degradation
Organism: Caenorhabditis briggsae
20 reactions and 48 genes.
The model assigns no subsystems; reactions are grouped by the KEGG pathway of their KEGG reaction, so a group may be only a fragment of its pathway. Arrows are two-way because the pipeline did not curate directions.

- H2O + crotonoyl-CoA(4-) <-> (S)-3-hydroxybutanoyl-CoA(4-) in the intracellular. (S)-3-Hydroxybutanoyl-CoA hydro-lyase (EC 4.2.1.-, 4.2.1.116, 4.2.1.17, 4.2.1.55), encoded by CBG10003 or CBG12562.
- H(+) + NADH(2-) + acetoacetyl-CoA(4-) <-> (S)-3-hydroxybutanoyl-CoA(4-) + NAD(+) in the intracellular. (S)-3-Hydroxybutanoyl-CoA:NAD+ oxidoreductase (EC 1.1.1.157, 1.1.1.211, 1.1.1.35), encoded by CBG03387 or CBG03388 or CBG10094 or CBG16139.
- H2O + NAD(+) + 4-trimethylammoniobutanal <-> 2 H(+) + NADH(2-) + 4-(trimethylammonio)butanoate in the intracellular. 4-Trimethylammoniobutanal:NAD+ 1-oxidoreductase (EC 1.2.1.3, 1.2.1.47), encoded by CBG09190 or CBG09070 or CBG18932 or CBG23008.
- CO(2) + succinate(2-) + carnitine <-> 2-oxoglutarate + dioxygen + 4-(trimethylammonio)butanoate in the intracellular. 4-Trimethylammoniobutanoate,2-oxoglutarate:oxygen oxidoreductase (3-hydroxylating) (EC 1.14.11.1), encoded by CBG03032.
- H2O + L-saccharopine + NADP(+) <-> H(+) + 2-oxoglutarate + NADPH + L-lysinium(1+) in the intracellular. N6-(L-1,3-Dicarboxypropyl)-L-lysine:NADP+ oxidoreductase (L-lysine-forming) (EC 1.5.1.7, 1.5.1.8), encoded by CBG13546.
- CO(2) + H2O + succinate(2-) + a [procollagen]-5-hydroxy-L-lysine <-> 2-oxoglutarate + dioxygen + Protein lysine in the intracellular. Protein lysine,2-oxoglutarate:oxygen oxidoreductase (5-hydroxylating) (EC 1.14.11.4), encoded by CBG13377.
- H2O + L-saccharopine + NAD(+) <-> H(+) + NADH(2-) + 2-oxoglutarate + L-lysinium(1+) in the intracellular. N6-(L-1,3-Dicarboxypropyl)-L-lysine:NAD+ oxidoreductase (L-lysine-forming) (EC 1.5.1.7), encoded by CBG13546.
- H2O + L-saccharopine + NAD(+) <-> H(+) + NADH(2-) + allysine zwitterion + L-glutamate in the intracellular. N6-(L-1,3-Dicarboxypropyl)-L-lysine:NAD+ oxidoreductase (EC 1.5.1.9), encoded by CBG13546.
- H2O + allysine zwitterion + NAD(+) <-> 2 H(+) + NADH(2-) + L-2-aminoadipate in the intracellular. L-2-Aminoadipate-6-semialdehyde:NAD+ 6-oxidoreductase (EC 1.2.1.-, 1.2.1.31), encoded by CBG09070.
- H2O + allysine zwitterion + NADP(+) <-> 2 H(+) + L-2-aminoadipate + NADPH in the intracellular. L-2-Aminoadipate-6-semialdehyde:NADP+ 6-oxidoreductase (EC 1.2.1.31), encoded by CBG09070.
- H(+) + NADH(2-) + crotonoyl-CoA(4-) <-> butanoyl-CoA + NAD(+) in the intracellular. Butanoyl-CoA:(acceptor) 2,3-oxidoreductase (EC 1.3.1.44, 1.3.8.1, 1.3.99.2), encoded by CBG02501 or CBG05491 or CBG05550 or CBG07943 or CBG07946 or CBG07947 or CBG10043 or CBG12633 or CBG12644 or CBG12664 or CBG15945 or CBG15946 or CBG16008.
- H2O + L-saccharopine + NADP(+) <-> H(+) + allysine zwitterion + NADPH + L-glutamate in the intracellular. N6-(L-1,3-Dicarboxypropyl)-L-lysine:NADP+ oxidoreductase (EC 1.5.1.10, 1.5.1.9), encoded by CBG13546.
- H(+) + S-adenosyl-L-homocysteine + Protein N6-methyl-L-lysine <-> S-adenosyl-L-methionine + Protein lysine in the intracellular. R03875 (EC 2.1.1.43, 2.1.1.59, 2.1.1.60), encoded by CBG02629 or CBG03979 or CBG03980 or CBG04290 or CBG10210 or CBG10211 or CBG10214 or CBG10216 or CBG10271 or CBG12017 or CBG13569 or CBG16281 or CBG16282 or CBG18157 or CBG18244 or CBG19678.
- S-adenosyl-L-homocysteine + protein N6,N6-dimethyl-L-lysine <-> S-adenosyl-L-methionine + Protein N6-methyl-L-lysine in the intracellular. S-adenosyl-L-methionine:cytochrome-c-L-lysine N6-methyltransferase (EC 2.1.1.43, 2.1.1.59, 2.1.1.60), encoded by CBG02629 or CBG03979 or CBG03980 or CBG04290 or CBG10210 or CBG10211 or CBG10214 or CBG10216 or CBG10271 or CBG12017 or CBG13569 or CBG16281 or CBG16282 or CBG18157 or CBG18244 or CBG19678.
- S-adenosyl-L-homocysteine + Protein N6,N6,N6-trimethyl-L-lysine <-> S-adenosyl-L-methionine + protein N6,N6-dimethyl-L-lysine in the intracellular. S-adenosyl-L-methionine:cytochrome-c-L-lysine N6-methyltransferase (EC 2.1.1.43, 2.1.1.59, 2.1.1.60), encoded by CBG02629 or CBG03979 or CBG03980 or CBG04290 or CBG10210 or CBG10211 or CBG10214 or CBG10216 or CBG10271 or CBG12017 or CBG13569 or CBG16281 or CBG16282 or CBG18157 or CBG18244 or CBG19678.
- CoA + acetoacetyl-CoA(4-) <-> 2 acetyl-CoA(4-) in the intracellular. Acetyl-CoA:acetyl-CoA C-acetyltransferase (EC 2.3.1.16, 2.3.1.9), encoded by CBG24740 or CBG24741.
- H(+) + UDP + procollagen 5-(D-galactosyloxy)-L-lysine <-> UDP-alpha-D-galactose + a [procollagen]-5-hydroxy-L-lysine in the intracellular. UDPgalactose:procollagen-5-hydroxy-L-lysine D-galactosyltransferase (EC 2.4.1.50), encoded by CBG18383.
- 2 H(+) + 2-oxoadipate(2-) + Enzyme N6-(lipoyl)lysine <-> CO(2) + [Dihydrolipoyllysine-residue succinyltransferase] S-glutaryldihydrolipoyllysine in the intracellular. 2-Oxoadipate:lipoamde 2-oxidoreductase(decarboxylating and acceptor-succinylating) (EC 1.2.4.2), encoded by CBG01737.
- dihydrolipoylprotein + glutaryl-CoA(5-) <-> CoA + [Dihydrolipoyllysine-residue succinyltransferase] S-glutaryldihydrolipoyllysine in the intracellular. Glutaryl-CoA:dihydrolipoamide S-succinyltransferase (EC 2.3.1.61), encoded by CBG19001.
- CO(2) + crotonoyl-CoA(4-) + a reduced electron-transfer flavoprotein <-> Electron-transferring flavoprotein + glutaryl-CoA(5-) in the intracellular. Glutaryl-CoA:(acceptor) 2,3-oxidoreductase (decarboxylating) (EC 1.3.8.6, 1.3.99.7), encoded by CBG02861.

Genes: CBG03387, CBG03388, CBG10094, CBG16139, CBG10003, CBG12562, CBG24740, CBG24741, CBG13546, CBG03032, CBG09190, CBG09070, CBG18932, CBG23008, CBG02629, CBG03979, CBG03980, CBG04290, CBG10210, CBG10211, CBG10214, CBG10216, CBG10271, CBG12017, CBG13569, CBG16281, CBG16282, CBG18157, CBG18244, CBG19678, CBG18383, CBG13377, CBG01737, CBG02861, CBG19001, CBG02501, CBG05491, CBG05550, CBG07943, CBG07946, CBG07947, CBG10043, CBG12633, CBG12644, CBG12664, CBG15945, CBG15946, CBG16008